Reactions with no subsystem in Polaribacter vadi LPB0003
Subsystem of EMBL GEMs Polaribacter vadi LPB0003, a genome-scale metabolic model of Polaribacter vadi LPB0003. It holds 24 reactions and 20 genes.

1. Alcohol dehydrogenase (propanol) (ALCD3), EC 1.1.1.202
   NAD+ + 1-Propanol <-> H+ + NADH + Propanal  (cytosol)
   Genes: WP_065319592.1

2. Arsenate reductase (thioredoxin) (ASR2), EC 1.20.4.4
   Arsenate + Reduced thioredoxin -> Arsenite + H2O + Oxidized thioredoxin  (cytosol)
   Genes: WP_065318529.1

3. 4 carboxymuconolactone decarboxylase (CMLDC), EC 4.1.1.44
   4-Carboxymuconolactone -> CO2 + H+ + 5-Oxo-4,5-dihydrofuran-2-acetate  (cytosol)
   Genes: WP_065319289.1

4. Oxygen Independent coproporphyrinogen-III oxidase (CPPPGOAN2_1)
   2 S-Adenosyl-L-methionine + Coproporphyrinogen III + 2 NADPH + 2 Ferredoxin (oxidized form 4:2) -> 2 CO2 + 2 5'-Deoxyadenosine + 2 H+ + 2 L-Methionine + 2 NADP+ + Protoporphyrinogen IX + 2 Ferredoxin (reduced form 4:2)  (cytosol)
   Genes: WP_065318539.1

5. Biomass reaction (Growth)
   0.000215957 10-Formyltetrahydrofolate + 0.497466 L-Alanine + 0.000215957 S-Adenosyl-L-methionine + 0.286451 L-Arginine + 0.233442 L-Asparagine + 0.233442 L-Aspartate + 52.4155 ATP + 0.00504062 Calcium + 0.00504062 Chloride + 0.000557809 CoA + 9.68419e-05 Co2+ + 0.129292 CTP + 0.000686609 Cu2+ + 0.0886878 L-Cysteine + 0.0253397 DATP + 0.0261638 DCTP + 0.0261638 DGTP + 0.0253397 DTTP + 0.000215957 FAD + 0.00650293 Fe2+ + 0.00756142 Fe3+ + 0.254849 L-Glutamine + 0.254849 L-Glutamate + 0.59329 Glycine + 0.208303 GTP + 47.0666 H2O + 0.0917461 L-Histidine + 0.281354 L-Isoleucine + 0.189029 Potassium + 0.436303 L-Leucine + 0.332324 L-Lysine + 0.148832 L-Methionine + 0.00840103 Magnesium + 0.000215957 5,10-Methylenetetrahydrofolate + 0.000669178 Mn2+ + 9.68419e-05 Menaquinol 8 + 0.00177318 NAD+ + 0.000432883 NADP+ + 0.179414 L-Phenylalanine + 0.214074 L-Proline + 0.000215957 Pyridoxal 5'-phosphate + 0.000215957 Riboflavin + 0.208977 L-Serine + 0.004201 Sulfate + 0.000215957 5,6,7,8-Tetrahydrofolate + 0.000215957 Thiamine diphosphate + 0.245675 L-Threonine + 0.0550478 L-Tryptophan + 0.133541 L-Tyrosine + 0.0968419 Undecaprenyl-diphospho-N-acetylmuramoyl-(N-acetylglucosamine)-L-ala-D-glu-meso-2,6-diaminopimeloyl-D-ala-D-ala + 0.139553 UTP + 0.409798 L-Valine + 0.000330231 Zinc -> 52.2462 ADP + 52.2462 H+ + 52.242 Phosphate + 0.749462 Diphosphate  (cytosol)

6. CYSS2, EC 2.5.1.47
   O-Acetyl-L-serine + Thiosulfate -> Acetate + S-Sulfo-L-cysteine  (cytosol)
   Genes: WP_065320487.1

7. Cysteine transaminase irreversible (CYSTAi), EC 2.6.1.3
   L-Glutamate + Mercaptopyruvate -> 2-Oxoglutarate + L-Cysteine  (cytosol)
   Genes: WP_065319099.1

8. 3 hydroxyacyl CoA dehydratase  3 hydroxydodecanoyl CoA (ECOAH5_2)
   (S)-3-Hydroxydodecanoyl-CoA <-> H2O + Trans Dodec 2 enoyl CoA  (cytosol)
   Genes: WP_065318746.1

9. Glutathione peroxidase (GTHPe_1)
   Oxidized glutathione + 2 H2O <-> 2 Reduced glutathione + Hydrogen peroxide  (extracellular space)
   Genes: WP_065318691.1

10. 3 hydroxyacyl CoA dehydrogenase  acetoacetyl CoA (HACD1_2)
   Acetoacetyl-CoA + H+ + NADH <-> NAD+ + S 3 Hydroxybutyryl CoA  (cytosol)
   Genes: WP_065318007.1 or WP_065318889.1

11. 3 hydroxyacyl CoA dehydratase  3 hydroxybutanoyl CoA (ECOAH1_2)
   S 3 Hydroxybutyryl CoA <-> Crotonoyl-CoA + H2O  (cytosol)
   Genes: WP_065318746.1

12. Hydroxymethylglutaryl CoA synthase (ir) (HMGCOASi), EC 2.3.3.10
   Acetoacetyl-CoA + Acetyl-CoA + H2O -> CoA + H+ + Hydroxymethylglutaryl CoA  (cytosol)

13. Hydroxymethylglutaryl CoA reductase (ir) (HMGCOARi), EC 1.1.1.34
   2 H+ + 2 NADPH + Hydroxymethylglutaryl CoA -> CoA + 2 NADP+ + R Mevalonate  (cytosol)
   Genes: WP_065317736.1

14. HOPNTAL3, EC 4.1.3.39
   4-Hydroxy-2-oxopentanoate -> Acetaldehyde + Pyruvate  (cytosol)

15. L-alanine dehydrogenase (ALAD_syn), EC 1.4.1.1
   H+ + NADH + Ammonium + Pyruvate -> L-Alanine + H2O + NAD+  (cytosol)
   Genes: WP_065318048.1

16. IMP cyclohydrolase (ICH), EC 3.5.4.10
   5-Formamido-1-(5-phospho-D-ribosyl)imidazole-4-carboxamide -> H2O + IMP  (cytosol)
   Genes: WP_065320576.1

17. Acetohydroxy acid isomeroreductase (KARA1i), EC 1.1.1.86
   (S)-2-Acetolactate + H+ + NADPH -> (R)-2,3-Dihydroxy-3-methylbutanoate + NADP+  (cytosol)
   Genes: WP_065317578.1

18. Phosphoglycerate kinase (PGK_1)
   3-Phospho-D-glyceroyl phosphate + ADP <-> 3-Phospho-D-glycerate + ATP  (cytosol)
   Genes: WP_065319787.1

19. Phosphoglycerate mutase (PGM_1), EC 5.4.2.12
   3-Phospho-D-glycerate <-> D-Glycerate 2-phosphate  (cytosol)
   Genes: WP_065317655.1

20. PPGKr, EC 3.1.3.9
   D-Glucose 6-phosphate + H2O -> D-Glucose + Phosphate  (cytosol)
   Genes: WP_065319138.1

21. Xylose isomerase (XYLI2i), EC 5.3.1.5
   D-Fructose -> D-Glucose  (cytosol)
   Genes: WP_065319425.1

22. Cystathionine g lyase (CYSTGL_1)
   H2O + L Cystathionine -> 2-Oxobutanoate + L-Cysteine + Ammonium  (cytosol)
   Genes: WP_065320008.1

23. Cystathionine b lyase (CYSTL_1)
   H2O + L Cystathionine -> L-Homocysteine + Ammonium + Pyruvate  (cytosol)
   Genes: WP_065318001.1

24. Cystathionine b synthase (CYSTS_2)
   L-Homocysteine + L-Serine -> H2O + L Cystathionine  (cytosol)

Genes: WP_065318048.1, WP_065319592.1, WP_065318529.1, WP_065319289.1, WP_065318539.1, WP_065320487.1, WP_065319099.1, WP_065320008.1, WP_065318001.1, WP_065318746.1, WP_065318691.1, WP_065318007.1, WP_065318889.1, WP_065317736.1, WP_065320576.1, WP_065317578.1, WP_065319787.1, WP_065317655.1, WP_065319138.1, WP_065319425.1